Terpenoid backbone biosynthesis in Risungbinella massiliensis GD1
Subsystem of AGORA2 Risungbinella massiliensis GD1, a genome-scale metabolic model of Risungbinella massiliensis GD1, version 2.01. It holds 14 reactions and 9 genes.

reaction | equation | compartment | EC | gene rule | PMID
DXPS: 1-deoxy-D-xylulose 5-phosphate synthase | Glyceraldehyde 3-phosphate + H+ + Pyruvate => CO2 + 1-deoxy-D-xylulose 5-phosphate | cytosol | 4.1.3.37 | VJ09_RS04200 | -
DXPRIr: 1-deoxy-D-xylulose reductoisomerase, reversible | 1-deoxy-D-xylulose 5-phosphate + H+ + NADPH <=> 2-C-methyl-D-erythritol 4-phosphate + NADP+ | cytosol | 1.1.1.267 | VJ09_RS16465 | -
MEPCT: 2-C-methyl-D-erythritol 4-phosphate cytidylyltransferase | 2-C-methyl-D-erythritol 4-phosphate + CTP + H+ => 4-(cytidine 5-diphospho)-2-C-methyl-D-erythritol + Diphosphate | cytosol | 2.7.7.60 | VJ09_RS11410 | -
CDPMEK: 4-(cytidine 5-diphospho)-2-C-methyl-D-erythritol kinase | 4-(cytidine 5-diphospho)-2-C-methyl-D-erythritol + ATP => 2-phospho-4-(cytidine 5-diphospho)-2-C-methyl-D-erythritol + ADP + H+ | cytosol | 2.7.1.148 | VJ09_RS11130 | -
MECDPS: 2-C-methyl-D-erythritol 2,4-cyclodiphosphate synthase | 2-phospho-4-(cytidine 5-diphospho)-2-C-methyl-D-erythritol => 2-C-methyl-D-erythritol 2,4-cyclodiphosphate + CMP | cytosol | 4.6.1.12 | VJ09_RS11415 | -
MECDPDH2: 2C-methyl-D-erythritol 2,4 cyclodiphosphate dehydratase | 2-C-methyl-D-erythritol 2,4-cyclodiphosphate + NADH => 1-hydroxy-2-methyl-2-(E)-butenyl 4-diphosphate + H2O + NAD+ | cytosol | 1.17.7.1 | VJ09_RS14850 | -
DMPPS: 1-hydroxy-2-methyl-2-(E)-butenyl 4-diphosphate reductase (dmpp) | 1-hydroxy-2-methyl-2-(E)-butenyl 4-diphosphate + H+ + NADH => Dimethylallyl diphosphate + H2O + NAD+ | cytosol | 1.17.1.2 | VJ09_RS11950 | -
DMPPS2r: 4-hydroxy-3-methylbut-2-enyl diphosphate reductase (NADP), reversible | 1-hydroxy-2-methyl-2-(E)-butenyl 4-diphosphate + H+ + NADPH <=> Dimethylallyl diphosphate + H2O + NADP+ | cytosol | 1.17.1.2 | VJ09_RS11950 | -
IPDPS: 1-hydroxy-2-methyl-2-(E)-butenyl 4-diphosphate reductase (ipdp) | 1-hydroxy-2-methyl-2-(E)-butenyl 4-diphosphate + H+ + NADH => H2O + Isopentenyl diphosphate + NAD+ | cytosol | 1.17.1.2 | VJ09_RS11950 | -
GGTT: geranylgeranyltranstransferase | 2-trans,6-trans,10-trans-geranylgeranyl diphosphate(3-) + Isopentenyl diphosphate => all-trans-Pentaprenyl diphosphate + Diphosphate | cytosol | 2.5.1.81 | VJ09_RS04205 or VJ09_RS03335 | -
PPTT: trans-pentaprenyltranstransferase | Isopentenyl diphosphate + all-trans-Pentaprenyl diphosphate => all-trans-Hexaprenyl diphosphate + Diphosphate | cytosol | 2.5.1.90 | VJ09_RS04205 or VJ09_RS03335 | -
HEXTT: trans-hexaprenyltranstransferase | all-trans-Hexaprenyl diphosphate + Isopentenyl diphosphate => all-trans-Heptaprenyl diphosphate + Diphosphate | cytosol | 2.5.1.30 | VJ09_RS04205 or VJ09_RS03335 | -
HETT: all-trans-Heptaprenyltransferase | all-trans-Heptaprenyl diphosphate + Isopentenyl diphosphate => all-trans-Octaprenyl diphosphate + Diphosphate | cytosol | 2.5.1.90 | VJ09_RS04205 | -
IPDPS2: isopentenyl-diphosphateNAD(P)+ oxidoreductase | 1-hydroxy-2-methyl-2-(E)-butenyl 4-diphosphate + H+ + NADPH => H2O + Isopentenyl diphosphate + NADP+ | cytosol | 1.17.1.2 | VJ09_RS11950 | -